# Cysteine and methionine metabolism - Flagellimonas lutaonensis
KEGG pathway mlt00270
Organism: Flagellimonas lutaonensis (Prokaryotes > Bacteria > Bacteroidota > Flagellimonas)
The steps and any description are KEGG's general ones. This genome's genes are matched to them by orthology.
Class: Metabolism > Amino acid metabolism

[Methionine biosynthesis, aspartate => homoserine => methionine (module M00017, partly present)]
1. L-Aspartate => 4-Phospho-L-aspartate. ATP + L-Aspartate <=> ADP + 4-Phospho-L-aspartate (R00480, EC 2.7.2.4). Catalysed by aspartate kinase: VC82_1672; bifunctional aspartokinase / homoserine dehydrogenase 1: VC82_2454, VC82_2047.
2. 4-Phospho-L-aspartate => L-Aspartate 4-semialdehyde. L-Aspartate 4-semialdehyde + Orthophosphate + NADP+ <=> 4-Phospho-L-aspartate + NADPH + H+ (R02291, EC 1.2.1.11). Catalysed by aspartate-semialdehyde dehydrogenase: VC82_1282.
3. L-Aspartate 4-semialdehyde <=> L-Homoserine. L-Homoserine + NAD+ <=> L-Aspartate 4-semialdehyde + NADH + H+ (R01773, EC 1.1.1.3). Catalysed by bifunctional aspartokinase / homoserine dehydrogenase 1: VC82_2454, VC82_2047. Alternatively: L-Homoserine + NADP+ <=> L-Aspartate 4-semialdehyde + NADPH + H+ (R01775, EC 1.1.1.3). Catalysed by bifunctional aspartokinase / homoserine dehydrogenase 1: VC82_2454, VC82_2047.
4. L-Homoserine <=> O-Succinyl-L-homoserine. Reaction R01777. No gene is listed for this step.
5. O-Succinyl-L-homoserine => L-Cystathionine. Reaction R03260. No gene is listed for this step.
6. From the product of step 3: L-Homoserine => O-Phospho-L-homoserine. ATP + L-Homoserine <=> ADP + O-Phospho-L-homoserine (R01771, EC 2.7.1.39). Catalysed by homoserine kinase: VC82_2455.
7. O-Phospho-L-homoserine => L-Cystathionine. Reaction R13363. No gene is listed for this step.
8. L-Cystathionine => L-Homocysteine. L-Cystathionine + H2O <=> L-Homocysteine + Ammonia + Pyruvate (R01286, EC 4.4.1.13). Catalysed by cysteine-S-conjugate beta-lyase: VC82_2601.
9. L-Homocysteine => L-Methionine. 5-Methyltetrahydrofolate + L-Homocysteine <=> Tetrahydrofolate + L-Methionine (R00946, EC 2.1.1.13). Catalysed by 5-methyltetrahydrofolate--homocysteine methyltransferase: VC82_2061.

[Methionine degradation (module M00035, partly present)]
1. L-Methionine => S-Adenosyl-L-methionine. Orthophosphate + Diphosphate + S-Adenosyl-L-methionine <=> ATP + L-Methionine + H2O (R00177, EC 2.5.1.6). Catalysed by S-adenosylmethionine synthetase: VC82_2044.
2. S-Adenosyl-L-methionine => S-Adenosyl-L-homocysteine. S-Adenosyl-L-methionine + DNA cytosine <=> S-Adenosyl-L-homocysteine + 5-Methylcytosine in DNA (R04858, EC 2.1.1.37). Catalysed by DNA (cytosine-5)-methyltransferase 1: VC82_1317, VC82_881, VC82_142, VC82_2791.
3. S-Adenosyl-L-homocysteine => L-Homocysteine. S-Adenosyl-L-homocysteine + H2O <=> Adenosine + L-Homocysteine (R00192, EC 3.13.2.1). Catalysed by adenosylhomocysteinase: VC82_1120.
4. L-Serine + L-Homocysteine => L-Cystathionine. Reaction R01290. No gene is listed for this step.

[Further reactions]
  L-Cystathionine <=> L-Cysteine. L-Cystathionine + H2O <=> L-Cysteine + Ammonia + 2-Oxobutanoate (R01001, EC 4.4.1.1). Catalysed by cystathionine gamma-lyase: VC82_1195.
  L-Serine <=> O-Acetyl-L-serine. L-Serine + Acetyl-CoA <=> O-Acetyl-L-serine + CoA (R00586, EC 2.3.1.30). Catalysed by serine O-acetyltransferase: VC82_2767.
  L-Methionine => Methanethiol. L-Methionine + H2O <=> Methanethiol + Ammonia + 2-Oxobutanoate (R00654, EC 4.4.1.11). Catalysed by methionine-gamma-lyase: VC82_2945.
  Methanethiol => L-Methionine. O-Acetyl-L-homoserine + Methanethiol <=> L-Methionine + Acetate (R00651, EC 2.5.1.49). Catalysed by O-acetylhomoserine (thiol)-lyase: VC82_2046.
  O-Acetyl-L-homoserine => L-Homocysteine. O-Acetyl-L-homoserine + Hydrogen sulfide <=> L-Homocysteine + Acetate (R01287, EC 2.5.1.49). Catalysed by O-acetylhomoserine (thiol)-lyase: VC82_2046.
  O-Acetyl-L-homoserine => L-Homocysteine. O-Acetyl-L-homoserine + Thiosulfate + Thioredoxin + H+ <=> L-Homocysteine + Sulfite + Thioredoxin disulfide + Acetate (R02026). Catalysed by O-acetylhomoserine (thiol)-lyase: VC82_2046.
  2-Oxobutanoate <=> (S)-2-Aminobutanoate. (S)-2-Aminobutanoate + 2-Oxoglutarate <=> 2-Oxobutanoate + L-Glutamate (R10991, EC 2.6.1.42). Catalysed by branched-chain amino acid aminotransferase: VC82_2570, VC82_493.
  gamma-L-Glutamyl-L-2-aminobutyrate => Ophthalmate. ATP + gamma-L-Glutamyl-L-2-aminobutyrate + Glycine <=> ADP + Orthophosphate + Ophthalmate (R10994, EC 6.3.2.3). Catalysed by glutathione synthase: VC82_2868.
  O-Succinyl-L-homoserine => L-Homocysteine. O-Succinyl-L-homoserine + Hydrogen sulfide <=> L-Homocysteine + Succinate (R01288, EC 2.5.1.-). Catalysed by O-succinylhomoserine sulfhydrylase: VC82_2049.
  L-Cysteine <=> Pyruvate. L-Cysteine + H2O <=> Hydrogen sulfide + Pyruvate + Ammonia (R00782, EC 4.4.1.1, 4.4.1.13). Catalysed by cystathionine gamma-lyase: VC82_1195; cysteine-S-conjugate beta-lyase: VC82_2601.
  3-Sulfino-L-alanine => 3-Sulfinylpyruvate. 3-Sulfino-L-alanine + 2-Oxoglutarate <=> 3-Sulfinylpyruvate + L-Glutamate (R02619, EC 2.6.1.1). Catalysed by aspartate aminotransferase: VC82_2130, VC82_2186.
  L-Cysteine <=> Mercaptopyruvate. L-Cysteine + 2-Oxoglutarate <=> Mercaptopyruvate + Glutamate (R00896, EC 2.6.1.1). Catalysed by aspartate aminotransferase: VC82_2130, VC82_2186.
  L-Cysteate <=> 3-Sulfopyruvate. L-Cysteate + 2-Oxoglutarate <=> 3-Sulfopyruvate + L-Glutamate (R02433, EC 2.6.1.1). Catalysed by aspartate aminotransferase: VC82_2130, VC82_2186.
  L-Cystine => Thiocysteine. L-Cystine + H2O <=> Pyruvate + Ammonia + Thiocysteine (R02408, EC 4.4.1.1, 4.4.1.13). Catalysed by cystathionine gamma-lyase: VC82_1195; cysteine-S-conjugate beta-lyase: VC82_2601.
  L-Serine => Dehydroalanine. L-Serine <=> Dehydroalanine + H2O (R00590, EC 4.3.1.17). Catalysed by L-serine dehydratase: VC82_2972.
  O-Phospho-L-serine <=> 3-Phosphonooxypyruvate. O-Phospho-L-serine + 2-Oxoglutarate <=> 3-Phosphonooxypyruvate + L-Glutamate (R04173, EC 2.6.1.52). Catalysed by phosphoserine aminotransferase: VC82_2716.
  3-Phosphonooxypyruvate <=> 3-Phospho-D-glycerate. 3-Phospho-D-glycerate + NAD+ <=> 3-Phosphonooxypyruvate + NADH + H+ (R01513, EC 1.1.1.95). Catalysed by D-3-phosphoglycerate dehydrogenase / 2-oxoglutarate reductase: VC82_1684, VC82_37.
  1-Aminocyclopropane-1-carboxylate => 2-Oxobutanoate. 1-Aminocyclopropane-1-carboxylate + H2O <=> 2-Oxobutanoate + Ammonia (R00997, EC 3.5.99.7). Catalysed by 1-aminocyclopropane-1-carboxylate deaminase: VC82_889.
  O-Acetyl-L-serine => S-Sulfo-L-cysteine. O-Acetyl-L-serine + Thiosulfate <=> S-Sulfo-L-cysteine + Acetate (R03132, EC 2.5.1.144). Catalysed by S-sulfo-L-cysteine synthase (O-acetyl-L-serine-dependent): VC82_2766.
  L-Methionine S-oxide => L-Methionine. L-Methionine + Thioredoxin disulfide + H2O <=> L-Methionine S-oxide + Thioredoxin (R02025, EC 1.8.4.14). Catalysed by L-methionine (R)-S-oxide reductase: VC82_968.
  (2R)-3-Sulfolactate <=> 3-Sulfopyruvate. (2R)-3-Sulfolactate + NAD+ <=> 3-Sulfopyruvate + NADH + H+ (R07136, EC 1.1.1.37). Catalysed by malate dehydrogenase: VC82_669.
